One subsystem of AGORA2 Helicobacter bilis WiWa, a genome-scale metabolic model of Helicobacter bilis WiWa, version 2.01: 11 reactions and 12 genes.
Reactions are grouped by the subsystem they have in other AGORA2 strains.

reaction | equation | compartment | EC | gene rule | PMID
adenylsuccinate lyase | N6-(1,2-Dicarboxyethyl)-AMP <-> AMP + Fumarate | cytoplasm | 4.3.2.2 | C826_RS05735 or purB [WP_004086654.1] or C826_RS05735 or purB [WP_004086654.1] | -
adenylosuccinate lyase | (S)-2-[5-Amino-1-(5-phospho-D-ribosyl)imidazole-4-carboxamido]succinate <-> 5-Amino-1-(5-Phospho-D-ribosyl)imidazole-4-carboxamide + Fumarate | cytoplasm | 4.3.2.2 | purB [WP_004086654.1] or C826_RS05735 or C826_RS05735 or purB [WP_004086654.1] | -
Phosphoribosylaminoimidazolecarboxamide Formyltransferase | 10-Formyltetrahydrofolate + 5-Amino-1-(5-Phospho-D-ribosyl)imidazole-4-carboxamide <-> 5-Formamido-1-(5-phospho-D-ribosyl)imidazole-4-carboxamide + 5,6,7,8-Tetrahydrofolate | cytoplasm | 2.1.2.3 | 1235804.3.1073_12.peg | -
IMP Cyclohydrolase | H2O + IMP <-> 5-Formamido-1-(5-phospho-D-ribosyl)imidazole-4-carboxamide | cytoplasm | 2.1.2.3, 3.5.4.10 | 1235804.3.1073_12.peg | -
Glutamine Phosphoribosyldiphosphate Amidotransferase | L-glutamine + H2O + 5-Phospho-alpha-D-ribose 1-diphosphate -> L-glutamate + Diphosphate + 5-Phospho-beta-D-ribosylamine | cytoplasm | 2.4.2.14 | 1235804.3.2293.peg | -
phosphoribosylglycinamide synthetase | ATP + Glycine + 5-Phospho-beta-D-ribosylamine -> ADP + N1-(5-Phospho-D-ribosyl)glycinamide + H+ + phosphate | cytoplasm | 6.3.4.13 | 1235804.3.1259.peg | -
phosphoribosylglycinamide formyltransferase, irreversible | 10-Formyltetrahydrofolate + N1-(5-Phospho-D-ribosyl)glycinamide -> N2-Formyl-N1-(5-phospho-D-ribosyl)glycinamide + H+ + 5,6,7,8-Tetrahydrofolate | cytoplasm | 2.1.2.2 | 1235804.3.2366_3.peg | -
Phosphoribosylformylglycinamidine Synthase | ATP + N2-Formyl-N1-(5-phospho-D-ribosyl)glycinamide + L-glutamine + H2O -> ADP + 2-(Formamido)-N1-(5-phospho-D-ribosyl)acetamidine + L-glutamate + H+ + phosphate | cytoplasm | 6.3.5.3 | 1235804.3.285_5.peg or 1235804.3.836_7.peg or 1235804.3.837_6.peg | -
phosphoribosylaminoimidazole synthase | ATP + 2-(Formamido)-N1-(5-phospho-D-ribosyl)acetamidine -> ADP + 5-amino-1-(5-phospho-D-ribosyl)imidazole + 2 H+ + phosphate | cytoplasm | 6.3.3.1 | 1235804.3.927_8.peg | -
Phosphoribosylaminoimidazole carboxylase | 5-amino-1-(5-phospho-D-ribosyl)imidazole + ATP + Bicarbonate -> 5-amino-1-(5-phospho-D-ribosyl)imidazole-4-carboxylate + ADP + H+ + phosphate | cytoplasm | 4.1.1.21 | 1235804.3.1776_22.peg | -
phosphoribosylaminoimidazolesuccinocarboxamide synthase | 5-amino-1-(5-phospho-D-ribosyl)imidazole-4-carboxylate + L-aspartate + ATP -> (S)-2-[5-Amino-1-(5-phospho-D-ribosyl)imidazole-4-carboxamido]succinate + ADP + H+ + phosphate | cytoplasm | 6.3.2.6 | 1235804.3.950_10.peg | -

Subsystem: Purine synthesis